Starch and sucrose metabolism - Prevotella sp. oral taxon 299
KEGG pathway pro00500
Organism: Prevotella sp. oral taxon 299 (Prokaryotes > Bacteria > Bacteroidota > Prevotella)
Projected from a reference pathway through KEGG orthologs, so not all of it need apply to this organism.
Class: Metabolism > Carbohydrate metabolism

Glycogen biosynthesis, glucose-1P => glycogen/starch (module M00854, partly present):
(1) D-Glucose 1-phosphate => UDP-glucose. Reaction R00289. No gene is listed for this step.
(2) UDP-glucose => Amylose. UDP-glucose + Amylose <=> UDP + Amylose (R00292, EC 2.4.1.11). Catalysed by glycogen synthase: HMPREF0669_00547.
(3) From the substrate of step 1: D-Glucose 1-phosphate => ADP-glucose. Reaction R00948. No gene is listed for this step.
(4) ADP-glucose => Amylose. ADP-glucose + Amylose <=> ADP + Amylose (R02421, EC 2.4.1.21). Catalysed by starch synthase: HMPREF0669_01873.
(5) Amylose <=> Starch (R02110, EC 2.4.1.18). Catalysed by 1,4-alpha-glucan branching enzyme: HMPREF0669_00589.

Glycogen degradation, glycogen => glucose-6P (module M00855, partly present):
(1) Starch => D-Glucose 1-phosphate. Starch + Orthophosphate <=> Amylose + D-Glucose 1-phosphate (R02111, EC 2.4.1.1). Catalysed by glycogen phosphorylase: HMPREF0669_01966; 4-alpha-glucanotransferase: HMPREF0669_01043.
(2) D-Glucose 1-phosphate <=> D-Glucose 6-phosphate (R08639, EC 5.4.2.2). Catalysed by phosphoglucomutase: HMPREF0669_00354.

Further reactions:
D-Glucose => D-Glucose 6-phosphate. ATP + D-Glucose <=> ADP + D-Glucose 6-phosphate (R00299, EC 2.7.1.2). Catalysed by glucokinase: HMPREF0669_01079, HMPREF0669_01615.
D-Glucose 6-phosphate <=> D-Fructose 6-phosphate (R00771, EC 5.3.1.9). Catalysed by glucose-6-phosphate isomerase: HMPREF0669_00130.
Starch => D-Glucose. Starch + H2O <=> D-Glucose + Starch (R01790, EC 3.2.1.3). Catalysed by glucan 1,4-alpha-glucosidase: HMPREF0669_00771.
Starch <=> Dextrin + Maltose (R02112, EC 3.2.1.1). Catalysed by alpha-amylase: HMPREF0669_00343, HMPREF0669_01193; alpha-amylase: HMPREF0669_00546.
Maltose => D-Glucose + Amylose. Amylose + n D-Glucose <=> n Maltose (R05196, EC 2.4.1.25). Catalysed by 4-alpha-glucanotransferase: HMPREF0669_01043.
Dextrin => D-Glucose. Dextrin + H2O <=> D-Glucose + Dextrin (R01791, EC 3.2.1.3). Catalysed by glucan 1,4-alpha-glucosidase: HMPREF0669_00771.
Maltodextrin => Maltose. Maltodextrin + H2O <=> Maltose (R11262, EC 3.2.1.1). Catalysed by alpha-amylase: HMPREF0669_00343, HMPREF0669_01193; alpha-amylase: HMPREF0669_00546.
